Valine, leucine and isoleucine degradation in Bianquea renquensis
Subsystem of 2763661.3 (emmamglass/ProbioticsAndWomensHealth), a genome-scale metabolic model of Bianquea renquensis. It holds 14 reactions and 5 genes.
The model file names no subsystems; reactions are grouped by the subsystem or pathway that their identifiers have in BiGG, VMH, KEGG or MetaCyc, so a group may be only a fragment of its pathway.
The model names genes by KEGG entries, such as bpro:PMF13cell1_03297. These are probably homologs, not this organism's own genes.

1. (S)-Methylmalonate semialdehyde:NAD+ oxidoreductase (rxn32720_c), EC 1.2.1.3
   3-Oxo-2-methylpropanoate + H2O + NAD ⇌ Methylmalonate + NADH + 2 H+  (cytosol)
   Genes: bpro:PMF13cell1_03297

2. (2S,3S)-3-hydroxy-2-methylbutanoyl-CoA:NAD+ oxidoreductase (rxn35545_c), EC 1.1.1.178, 1.1.1.35
   2-methyl-3-hydroxy-butyryl-CoA + NAD ⇌ 2-Methylacetoacetyl-CoA + NADH + H+  (cytosol)
   Genes: pcat:Pcatena_03730

3. 3-Hydroxy-2-methylpropanoate:NAD+ oxidoreductase (rxn35544_c), EC 1.1.1.31, 1.1.1.35
   (2R)-3-hydroxy-2-methylpropanoate + NAD ⇌ (2S)-2-methyl-3-oxopropanoate + NADH + H+  (cytosol)
   Genes: pcat:Pcatena_03730

4. Valine Transaminase (rxn38055_c), EC 2.6.1.42, 2.6.1.6
   2-Oxoglutarate + L-Valine ⇌ L-Glutamate + 3-Methyl-2-oxobutanoate  (cytosol)
   Genes: hsc:HVS_07830

5. Isoleucine Transaminase (rxn38053_c), EC 2.6.1.42
   L-Isoleucine + 2-Oxoglutarate ⇌ L-Glutamate + 3MOP  (cytosol)
   Genes: hsc:HVS_07830

6. BRANCHED-CHAINAMINOTRANSFERLEU-RXN (rxn38054_c), EC 2.6.1.42, 2.6.1.6, 2.6.1.67
   L-Leucine + 2-Oxoglutarate ⇌ L-Glutamate + 4MOP  (cytosol)
   Genes: hsc:HVS_07830

7. 3-methyl-2-oxobutanoate dehydrogenase, 4-Methyl-2-oxopentanoate transforming (rxn35554_c), EC 1.2.4.4
   4MOP + TPP + H+ ⇌ 3-Methyl-1-hydroxybutyl-TPP + CO2  (cytosol)
   Genes: sta:STHERM_c19760

8. 4-Methyl-2-Oxopentanoate:Ferredoxin Oxidoreductase (Decarboxylating; Coa-3-Methylbutanoylating) (rxn14152_c), EC 1.2.7.7
   CoA + 4MOP + 2 Oxidizedferredoxin ⇌ CO2 + H+ + Isovaleryl-CoA + 2 Reducedferredoxin  (cytosol)

9. Isovaleryl-Coa Dehydrogenase (rxn27956_c), EC 1.3.8.4, 1.3.99.10, 1.3.99.3
   Isovaleryl-CoA + FAD ⇌ FADH2 + Dimethylacryloyl-CoA  (cytosol)

10. Beta-Methylcrotonyl-Coa Carboxylase (rxn27997_c), EC 6.4.1.4
   Dimethylacryloyl-CoA + ATP + H2CO3 → 3-Methylglutaconyl-CoA + ADP + Phosphate + H+  (cytosol)
   Genes: pagr:E2H98_18800

11. (S)-3-Hydroxy-3-Methylglutaryl-Coa Hydro-Lyase (Trans-3-Methylglutaconyl-Coa-Forming) (rxn01504_c), EC 4.2.1.18
   HMG-CoA ⇌ 3-Methylglutaconyl-CoA + H2O  (cytosol)

12. 3-methyl-2-oxobutanoate dehydrogenase, 3-Methyl-2-oxopentanoate transforming (rxn35553_c), EC 1.2.4.4
   TPP + H+ + 3MOP ⇌ 2-Methyl-1-hydroxybutyl-TPP + CO2  (cytosol)
   Genes: sta:STHERM_c19760

13. 3-methyl-2-oxobutanoate dehydrogenase (rxn35549_c), EC 1.2.4.4
   TPP + H+ + 3-Methyl-2-oxobutanoate ⇌ CO2 + 2-Methyl-1-hydroxypropyl-TPP  (cytosol)
   Genes: sta:STHERM_c19760

14. 3-methyl-2-oxobutanoate dehydrogenase, 2-Methyl-1-hydroxypropyl-ThPP transforming (rxn35551_c), EC 1.2.4.4
   2-Methyl-1-hydroxypropyl-TPP + Lipoamide ⇌ TPP + S-(2-Methylpropionyl)-dihydrolipoamide  (cytosol)
   Genes: sta:STHERM_c19760

Genes: bpro:PMF13cell1_03297, pcat:Pcatena_03730, pagr:E2H98_18800, sta:STHERM_c19760, hsc:HVS_07830